MapMan bin: Phytohormone action > ethylene > perception and signal transduction > EIN2-stabilizing factor (MHZ3)
Species: Cenchrus purpureus
Database: MapMan bin assignment (PLAZA 5.0)
Identifier: 11.5.2.7
Parent bin: Phytohormone action > ethylene > perception and signal transduction

Genes assigned to this bin (2):
- GWHGAORA017650
- GWHGAORA053891
